Organism: Phyllostachys edulis
Source: MapMan bin assignment (PLAZA 5.0)

Genes assigned to this bin (3):
- PH02Gene15613
- PH02Gene30919
- PH02Gene31009

MapMan bin: Cell cycle organisation > organelle division > mitochondrion and peroxisome division > DRP3-recruiting factor (FIS1)
Identifier: 13.6.2.2
Parent bin: Cell cycle organisation > organelle division > mitochondrion and peroxisome division
